Ubiquinone and other terpenoid-quinone biosynthesis in Flavobacterium frigidarium
Subsystem of Flavobacterium_frigidarium_S12_bc09_testmultiplegenomes (TheMEMOLab/SalmonMicrobialGenomeAtlas_SMGA), a genome-scale metabolic model of Flavobacterium frigidarium. It holds 16 reactions and 11 genes.
The model file names no subsystems; reactions are grouped by the subsystem or pathway that their identifiers have in BiGG, VMH, KEGG or MetaCyc, so a group may be only a fragment of its pathway.

1. L tyrosine 2 oxoglutarate aminotransferase (R_rxn00527), EC 2.6.1.1, 2.6.1.5, 2.6.1.57
   2-Oxoglutarate + L-Tyrosine <=> L-Glutamate + 3-(4-Hydroxyphenyl)pyruvate  (cytosol)
   Genes: Flavobacterium_frigidarium_S12_bc09__testmultiplegenomes.RAST.CDS.2797 or Flavobacterium_frigidarium_S12_bc09__testmultiplegenomes.RAST.CDS.2797 or (Flavobacterium_frigidarium_S12_bc09__testmultiplegenomes.RAST.CDS.669 or Flavobacterium_frigidarium_S12_bc09__testmultiplegenomes.RAST.CDS.2797 or Flavobacterium_frigidarium_S12_bc09__testmultiplegenomes.RAST.CDS.476) or Flavobacterium_frigidarium_S12_bc09__testmultiplegenomes.RAST.CDS.1617

2. 4 Hydroxyphenylpyruvate oxygen oxidoreductase hydroxylating decarboxylating (R_rxn01827), EC 1.13.11.27
   O2 + 3-(4-Hydroxyphenyl)pyruvate => CO2 + Homogentisate  (cytosol)
   Genes: Flavobacterium_frigidarium_S12_bc09__testmultiplegenomes.RAST.CDS.80

3. chorismate pyruvate lyase 4 hydroxybenzoate forming (R_rxn00966), EC 4.1.3.40
   Chorismate => Pyruvate + 4-Hydroxybenzoate  (cytosol)
   Genes: unknown gene

4. all trans octaprenyl diphosphate 4 hydroxybenzoate 3 octaprenyltransferase (R_rxn03893), EC 2.5.1.-, 2.5.1.39
   4-Hydroxybenzoate + All-trans-Octaprenyl diphosphate => H+ + Diphosphate + 3-Octaprenyl-4-hydroxybenzoate  (cytosol)
   Genes: unknown gene

5. 3 octaprenyl 4 hydroxybenzoate carboxy lyase (R_rxn03393), EC 4.1.1.-
   H+ + 3-Octaprenyl-4-hydroxybenzoate => CO2 + 2-Octaprenylphenol  (cytosol)
   Genes: unknown gene

6. chorismate hydroxymutase (R_rxn01258), EC 5.4.4.2, 5.4.99.6
   Chorismate <=> Isochorismate  (cytosol)
   Genes: Flavobacterium_frigidarium_S12_bc09__testmultiplegenomes.RAST.CDS.2258 or Flavobacterium_frigidarium_S12_bc09__testmultiplegenomes.RAST.CDS.2258

7. 2 succinyl 5 enolpyruvyl 6 hydroxy 3 cyclohexene 1 carboxylate synthase (R_rxn11702), EC 2.2.1.9
   H+ + 2-Oxoglutarate + Isochorismate => CO2 + 2s5epchc  (cytosol)
   Genes: Flavobacterium_frigidarium_S12_bc09__testmultiplegenomes.RAST.CDS.1311

8. 2 succinyl 6 hydroxy 2 4 cyclohexadiene 1 carboxylate synthase (R_rxn11703), EC 4.2.99.20
   2s5epchc => Pyruvate + 2-Succinyl-6-hydroxy-2,4-cyclohexadiene-1-carboxylate  (cytosol)
   Genes: unknown gene

9. 1R 6R 6 hydroxy 2 succinylcyclohexa 2 4 diene 1 carboxylate hydrolyase 2 succinylbenzoate forming (R_rxn02832), EC 4.2.1.113
   2-Succinyl-6-hydroxy-2,4-cyclohexadiene-1-carboxylate => H2O + O-Succinylbenzoate  (cytosol)
   Genes: Flavobacterium_frigidarium_S12_bc09__testmultiplegenomes.RAST.CDS.1322

10. O Succinylbenzoate CoA ligase AMP forming (R_rxn02831), EC 6.2.1.26
   ATP + CoA + O-Succinylbenzoate => H+ + Diphosphate + AMP + O-Succinylbenzoyl-CoA  (cytosol)
   Genes: Flavobacterium_frigidarium_S12_bc09__testmultiplegenomes.RAST.CDS.1021

11. 4 2 carboxyphenyl 4 oxobutanoyl CoA dehydratase cyclizing (R_rxn05024), EC 4.1.3.36
   H+ + O-Succinylbenzoyl-CoA => H2O + dhnacoa  (cytosol)
   Genes: Flavobacterium_frigidarium_S12_bc09__testmultiplegenomes.RAST.CDS.1316

12. S adenosyl L methionine 3 all trans octaprenylbenzene 1 2 diol 2 O methyltransferase (R_rxn03395), EC 2.1.1.222
   S-Adenosyl-L-methionine + 2-Octaprenyl-6-hydroxyphenol => H+ + S-Adenosyl-L-homocysteine + 2-Octaprenyl-6-methoxyphenol  (cytosol)
   Genes: unknown gene

13. R04989 (R_rxn03396), EC 1.14.13.-
   O2 + NADPH + 2-Octaprenyl-6-methoxyphenol => H2O + H+ + NADP+ + 2-Octaprenyl-6-methoxy-1,4-benzoquinone  (cytosol)
   Genes: unknown gene

14. R_rxn03397, EC 2.1.1.201
   S-Adenosyl-L-methionine + 2-Octaprenyl-6-methoxy-1,4-benzoquinone => H+ + S-Adenosyl-L-homocysteine + 2-Octaprenyl-3-methyl-6-methoxy-1,4-benzoquinone  (cytosol)
   Genes: Flavobacterium_frigidarium_S12_bc09__testmultiplegenomes.RAST.CDS.2838

15. 2 Octaprenyl 3 methyl 6 methoxy 1 4 benzoquinone NADPH2 oxygen oxidoreductase (R_rxn04139), EC 1.14.13.-
   H+ + O2 + NADPH + 2-Octaprenyl-3-methyl-6-methoxy-1,4-benzoquinone => H2O + NADP+ + ocmhmxbq  (cytosol)
   Genes: unknown gene

16. R05614 (R_rxn11946), EC 2.1.1.64
   S-Adenosyl-L-methionine + ocmhmxbq => H+ + S-Adenosyl-L-homocysteine + Ubiquinone-8  (cytosol)
   Genes: unknown gene